(R)-pantothenate biosynthesis in Liquorilactobacillus oeni DSM 19972

Class: Cofactor biosynthesis. Proteins placed by automatic annotation (unreviewed entries).

Sub-pathway: (R)-pantoate from 3-methyl-2-oxobutanoate
Step 2 of 2: 2-dehydropantoate 2-reductase (EC 1.1.1.169). Genes: FD46_GL000463 (A0A0R1MK79), FD46_GL000465 (A0A0R1MM75)
  (R)-pantoate + NADP(+) = 2-dehydropantoate + NADPH + H(+) [RHEA:16233]
